Organism: Afipia carboxidovorans OM5, genome GCF_000218565.1 (Alphaproteobacteria); 17 of 23 orthologous groups of one pathway present.

- AroG2, 3-deoxy-D-arabino-heptulosonate 7-phosphate (DAHP) synthase (COG3200; EC 2.5.1.54): OCA5_RS07745 (WP_012563661.1, 462 aa)
  D-erythrose 4-phosphate + phosphoenolpyruvate + H2O = 7-phospho-2-dehydro-3-deoxy-D-arabino-heptonate + phosphate
- AroB, 3-dehydroquinate synthetase (COG0337; EC 4.2.3.4): OCA5_RS02185 (WP_013912781.1, 388 aa)
  7-phospho-2-dehydro-3-deoxy-D-arabino-heptonate = 3-dehydroquinate + phosphate
- AroQ, 3-dehydroquinate dehydratase (COG0757; EC 4.2.1.10): OCA5_RS10275 (WP_012563128.1, 151 aa)
  3-dehydroquinate = 3-dehydroshikimate + H2O
- AroE, Shikimate 5-dehydrogenase (COG0169; EC 1.1.1.25): OCA5_RS04740 (WP_012564299.1, 277 aa)
  shikimate + NADP(+) = 3-dehydroshikimate + NADPH + H(+)
- AroK, Shikimate kinase (COG0703; EC 2.7.1.71): OCA5_RS02180 (WP_193372373.1, 205 aa)
  shikimate + ATP = 3-phosphoshikimate + ADP + H(+)
- AroA, 5-enolpyruvylshikimate-3-phosphate synthase (COG0128; EC 2.5.1.19): OCA5_RS00335 (WP_012561643.1, 443 aa)
  3-phosphoshikimate + phosphoenolpyruvate = 5-O-(1-carboxyvinyl)-3-phosphoshikimate + phosphate
- AroC, Chorismate synthase (COG0082; EC 4.2.3.5): OCA5_RS05965 (WP_012564036.1, 359 aa)
  5-O-(1-carboxyvinyl)-3-phosphoshikimate = chorismate + phosphate
- PheA, Chorismate mutase (COG1605; EC 5.4.99.5): OCA5_RS11110 (WP_012562952.1, 99 aa), OCA5_RS15935 (WP_012561944.1, 282 aa)
  chorismate = prephenate
- PheA2, Prephenate dehydratase (COG0077; EC 4.2.1.51): OCA5_RS03500 (WP_013912844.1, 288 aa)
  prephenate + H(+) = 3-phenylpyruvate + CO2 + H2O
- TyrA, Prephenate dehydrogenase (COG0287; EC 1.3.1.12): OCA5_RS15945 (WP_012561942.1, 320 aa)
  prephenate + NAD(+) = 3-(4-hydroxyphenyl)pyruvate + CO2 + NADH
- TrpE, Anthranilate/para-aminobenzoate synthases component I (COG0147): OCA5_RS05540 (WP_013912925.1, 718 aa), OCA5_RS13860 (WP_012562378.1, 699 aa)
- PabA, Anthranilate/para-aminobenzoate synthase component II (glutamine amidotransferase) (COG0512): OCA5_RS05540 (WP_013912925.1, 718 aa), OCA5_RS13860 (WP_012562378.1, 699 aa)
- TrpD, Anthranilate phosphoribosyltransferase glycosyltransferase domain (COG0547; EC 2.4.2.18): OCA5_RS08745 (WP_012563443.1, 337 aa)
  N-(5-phospho-beta-D-ribosyl)anthranilate + diphosphate = 5-phospho-alpha-D-ribose 1-diphosphate + anthranilate
- TrpF, Phosphoribosylanthranilate isomerase (COG0135; EC 5.3.1.24): OCA5_RS00290 (WP_012561652.1, 234 aa)
  N-(5-phospho-beta-D-ribosyl)anthranilate = 1-(2-carboxyphenylamino)-1-deoxy-D-ribulose 5-phosphate
- TrpC, Indole-3-glycerol phosphate synthase (COG0134; EC 4.1.1.48): OCA5_RS08740 (WP_012563444.1, 265 aa)
  1-(2-carboxyphenylamino)-1-deoxy-D-ribulose 5-phosphate + H(+) = (1S,2R)-1-C-(indol-3-yl)glycerol 3-phosphate + CO2 + H2O
- TrpA, Tryptophan synthase alpha chain (COG0159; EC 4.2.1.20): OCA5_RS00280 (WP_012561654.1, 278 aa)
  (1S,2R)-1-C-(indol-3-yl)glycerol 3-phosphate + L-serine = D-glyceraldehyde 3-phosphate + L-tryptophan + H2O
- TrpB, Tryptophan synthase beta chain (COG0133; EC 4.2.1.20): OCA5_RS00285 (WP_012561653.1, 405 aa)
  (1S,2R)-1-C-(indol-3-yl)glycerol 3-phosphate + L-serine = D-glyceraldehyde 3-phosphate + L-tryptophan + H2O
Not found in this genome: AroGA (COG2876), AroG1 (COG0722), AroD (COG0710), AroK2 (COG1685), AroH (COG4401), TrpB2 (COG1350)

Pathway or system: Aromatic amino acid biosynthesis.
